LSM14B: predicted functional interactions
Reactome functional interaction network. Organism: Homo sapiens.

LSM14B has a predicted functional interaction (classifier score) with DCP1A (0.90), DDX3X (0.89), DDX6 (0.92), EIF4E1B (0.90), EIF4ENIF1 (0.95), IGF2BP1 (0.89), IGF2BP2 (0.89), LARP4B (0.88), YTHDF2 (0.93).